Organism: Burkholderia dolosa. Proteins placed by automatic annotation (unreviewed entries).

Sub-pathway: sn-glycerol 3-phosphate from glycerol
Step 1 of 1: glycerol kinase (EC 2.7.1.30). Genes: glpK (I6K02_03860, A0A892IB84)
  glycerol + ATP = sn-glycerol 3-phosphate + ADP + H(+) [RHEA:21644]

Pathway: glycerol degradation via glycerol kinase pathway (polyol metabolism) in Burkholderia dolosa.
